RNA biosynthesis > transcriptional regulation (part 1 of 3)
Zea mays, MapMan bin assignment (PLAZA 5.0)

Identifier: 15.5
Parent bin: RNA biosynthesis
Child terms with annotated genes: RNA biosynthesis > transcriptional regulation > C2C2 transcription factor superfamily (125); RNA biosynthesis > transcriptional regulation > transcription factor (E2F) (11); RNA biosynthesis > transcriptional regulation > transcription factor (EIL) (9); RNA biosynthesis > transcriptional regulation > transcription factor (GRAS) (83); RNA biosynthesis > transcriptional regulation > transcription factor (HSF) (29); RNA biosynthesis > transcriptional regulation > transcription factor (MADS/AGL) (83); RNA biosynthesis > transcriptional regulation > transcription factor (C2H2-ZF) (152); RNA biosynthesis > transcriptional regulation > transcription factor (C3H-ZF) (49); RNA biosynthesis > transcriptional regulation > transcription factor (NAC) (137); RNA biosynthesis > transcriptional regulation > transcription factor (SBP) (32); RNA biosynthesis > transcriptional regulation > transcription factor (TCP) (34); RNA biosynthesis > transcriptional regulation > MYB  transcription factor superfamily (283); RNA biosynthesis > transcriptional regulation > transcription factor (Trihelix) (30); RNA biosynthesis > transcriptional regulation > transcription factor (TUB) (18); RNA biosynthesis > transcriptional regulation > WRKY transcription factor activity (130); RNA biosynthesis > transcriptional regulation > transcription factor (ARR-B) (7); RNA biosynthesis > transcriptional regulation > transcription factor (AS2/LOB) (47); RNA biosynthesis > transcriptional regulation > transcription factor (ARID) (5); RNA biosynthesis > transcriptional regulation > transcription factor (CAMTA) (24); RNA biosynthesis > transcriptional regulation > transcription factor (ELF3) (2); RNA biosynthesis > transcriptional regulation > transcription factor (GeBP) (10); RNA biosynthesis > transcriptional regulation > transcription factor (PHD) (7); RNA biosynthesis > transcriptional regulation > Homeobox  transcription factor superfamily (158); RNA biosynthesis > transcriptional regulation > transcription factor (bHLH) (233); RNA biosynthesis > transcriptional regulation > transcription factor (S1Fa) (1); RNA biosynthesis > transcriptional regulation > transcription factor (BBR/BPC) (4); RNA biosynthesis > transcriptional regulation > transcription factor (BSD) (16); RNA biosynthesis > transcriptional regulation > transcription factor (VOZ) (5); RNA biosynthesis > transcriptional regulation > transcription factor (OFP) (42); RNA biosynthesis > transcriptional regulation > phosphatase-type transcription factor (DBP) (8); RNA biosynthesis > transcriptional regulation > transcription factor (BZR) (8); RNA biosynthesis > transcriptional regulation > transcription factor (LFY) (2); RNA biosynthesis > transcriptional regulation > transcription factor (LIM) (9); RNA biosynthesis > transcriptional regulation > bZIP  transcription factor superfamily (136); RNA biosynthesis > transcriptional regulation > transcription factor (HRT) (1); RNA biosynthesis > transcriptional regulation > transcription factor (PLATZ) (13); RNA biosynthesis > transcriptional regulation > transcription factor (ULT) (2); RNA biosynthesis > transcriptional regulation > transcription factor (TIFY) (23); RNA biosynthesis > transcriptional regulation > transcription factor (FRS/FRF) (4); RNA biosynthesis > transcriptional regulation > transcription factor (SRS) (10); RNA biosynthesis > transcriptional regulation > transcription factor (HUA2) (6); RNA biosynthesis > transcriptional regulation > transcription factor (DPB3) (2); RNA biosynthesis > transcriptional regulation > NF-Y transcription factor complex (44); RNA biosynthesis > transcriptional regulation > B3  transcription factor superfamily (74); RNA biosynthesis > transcriptional regulation > GRF-GIF transcription factor complex (20); RNA biosynthesis > transcriptional regulation > transcriptional repression (37); RNA biosynthesis > transcriptional regulation > transcriptional co-activator (BET/GTE) (14); RNA biosynthesis > transcriptional regulation > transcriptional co-activator (P15) (3); RNA biosynthesis > transcriptional regulation > transcriptional co-regulator (Pirin) (5); RNA biosynthesis > transcriptional regulation > NIN-like  transcription factor superfamily (16); RNA biosynthesis > transcriptional regulation > AP2/ERF  transcription factor superfamily (171); RNA biosynthesis > transcriptional regulation > AHL transcription factor superfamily (31); RNA biosynthesis > transcriptional regulation > transcription factor (TCX/CPP) (12)

RNA biosynthesis > transcriptional regulation > C2C2 transcription factor superfamily (125):
- LOC100283174 (uncharacterized LOC100283174)
- Zm00001eb196000
- LOC542128 (yabby14)
- LOC100216759 (Dof zinc finger protein DOF2.1)
- LOC100284133 (uncharacterized LOC100284133)
- LOC100283109 (dof domain, zinc finger family protein)
- LOC100273793 (uncharacterized LOC100273793)
- LOC100275540 (Dof zinc finger protein DOF3.6)
- LOC100194129 (uncharacterized LOC100194129)
- LOC100275168 (uncharacterized LOC100275168)
- LOC100282175 (GATA transcription factor 25)
- LOC100273698 (Dof zinc finger protein DOF1.2)
- Zm00001eb196110
- LOC100501071 (DOF30 transcription factor)
- LOC103647917 (zinc finger protein CONSTANS-LIKE 15-like)
- LOC100272945 (Dof zinc finger protein DOF1.6)
- LOC103636634 (dof zinc finger protein 5)
- LOC100284189 (uncharacterized LOC100284189)
- LOC100193142 (Dof zinc finger protein DOF2.1)
- LOC107228387 (GATA transcription factor 8)
- LOC103637652 (GATA transcription factor 2)
- LOC103630069 (GATA transcription factor 23)
- LOC100147736 (uncharacterized LOC100147736)
- PBF (Dof zinc finger protein PBF)
- LOC103641806 (zinc finger protein CONSTANS-LIKE 3)
- GATA30
- LOC100276694 (uncharacterized LOC100276694)
- LOC100281278 (uncharacterized LOC100281278)
- LOC100272921 (uncharacterized LOC100272921)
- Zm00001eb157100
- LOC103627102 (protein CYTOKININ-RESPONSIVE GATA TRANSCRIPTION FACTOR 1)
- LOC109939905 (uncharacterized LOC109939905)
- LOC100193195 (uncharacterized LOC100193195)
- LOC100275361 (uncharacterized LOC100275361)
- LOC100278484 (uncharacterized LOC100278484)
- LOC103626052 (dof zinc finger protein DOF3.4)
- LOC100272654 (uncharacterized LOC100272654)
- LOC109945560 (zinc finger protein CONSTANS-LIKE 3)
- LOC103635840 (cyclic dof factor 4)
- LOC100282731 (uncharacterized LOC100282731)
- LOC100280196 (uncharacterized LOC100280196)
- LOC103650023 (cyclic dof factor 2)
- LOC100283014 (uncharacterized LOC100283014)
- LOC103629496 (probable salt tolerance protein)
- LOC100283083 (zinc finger protein CONSTANS-LIKE 16)
- LOC100276261 (uncharacterized LOC100276261)
- LOC103651189 (Dof zinc finger protein DOF1.5)
- LOC103641907 (GATA transcription factor 26)
- LOC103650966 (dof zinc finger protein 4)
- LOC100274169 (b-box zinc finger family protein)
- LOC100281895 (GATA transcription factor 25)
- LOC100273183 (uncharacterized LOC100273183)
- LOC103647123 (zinc finger protein 703)
- LOC103635866 (GATA transcription factor 12)
- LOC103626617 (protein CHLOROPLAST IMPORT APPARATUS 2)
- Zm00001eb315950
- LOC100194004 (Dof zinc finger protein DOF1.6)
- LOC100193126 (uncharacterized LOC100193126)
- LOC100273363 (Salt tolerance-like protein)
- LOC100272994 (uncharacterized LOC100272994)
- LOC115032973 (dof zinc finger protein pseudogene)
- LOC100273197 (uncharacterized LOC100273197)
- LOC542744 (yabby homolog10)
- LOC542129 (protein YABBY 4)
- LOC100283120 (axial regulator YABBY2)
- LOC100282916 (Zinc finger protein CONSTANS-LIKE 9)
- LOC103629246 (dof zinc finger protein DOF3.6-like)
- LOC103644154 (GATA transcription factor 2-like)
- LOC100193329 (uncharacterized LOC100193329)
- LOC100273654 (Dof zinc finger protein DOF2.2)
- LOC103651395 (GATA transcription factor 15)
- LOC103641961 (dof zinc finger protein 1)
- LOC100276996 (uncharacterized LOC100276996)
- LOC103643889 (zinc finger protein CONSTANS-LIKE 16)
- LOC103625762 (dof zinc finger protein DOF2.4-like)
- LOC100281423 (uncharacterized LOC100281423)
- LOC100304362 (Putative GATA transcription factor family protein)
- LOC100283103 (uncharacterized LOC100283103)
- LOC103643630 (dof zinc finger protein DOF5.7)
- LOC103630134 (B-box zinc finger protein 22)
- LOC100277644 (uncharacterized LOC100277644)
- LOC100277669 (GATA transcription factor 24)
- LOC100284380 (uncharacterized LOC100284380)
- LOC103627668 (dof zinc finger protein 4)
- LOC100285453 (GATA transcription factor 22)
- LOC100193442 (putative YABBY domain transcription factor family protein)
- LOC100283759 (dof zinc finger protein MNB1A)
- LOC114108589 (uncharacterized LOC114108589)
- LOC103627680 (zinc finger protein CONSTANS-LIKE 16)
- LOC100502185 (uncharacterized LOC100502185)
- LOC100282346 (uncharacterized LOC100282346)
- LOC103635377 (GATA transcription factor 15)
- LOC103633213 (dof zinc finger protein 2)
- LOC100191563 (GATA transcription factor 20)
- LOC100284693 (uncharacterized LOC100284693)
- LOC103639560 (GATA transcription factor 4)
- LOC109943943 (dof zinc finger protein DOF5.8)
- LOC100277302 (Zinc finger protein CONSTANS-LIKE 7)
- LOC100282764 (uncharacterized LOC100282764)
- Zm00001eb417670
- LOC100275712 (cyclic dof factor 2)
- LOC103650524 (dof zinc finger protein DOF5.1-like)
- LOC100277177 (uncharacterized LOC100277177)
- LOC100283670 (uncharacterized LOC100283670)
- LOC103626448 (B-box zinc finger protein 20)
- LOC103646136 (B-box zinc finger protein 20)
- LOC100279625 (uncharacterized LOC100279625)
- LOC100275567 (uncharacterized LOC100275567)
- LOC100283192 (GATA transcription factor 25)
- LOC100304421 (uncharacterized LOC100304421)
- LOC100275252 (uncharacterized LOC100275252)
- LOC103630771 (GATA transcription factor 15)
- LOC103646270 (zinc finger protein CONSTANS-LIKE 3)
- Zm00001eb062660
- LOC100285359 (uncharacterized LOC100285359)
- LOC100273901 (uncharacterized LOC100273901)
- LOC100193013 (uncharacterized LOC100193013)
- LOC100193074 (uncharacterized LOC100193074)
- Zm00001eb196010
- LOC100275354 (uncharacterized LOC100275354)
- LOC100304247 (uncharacterized LOC100304247)
- LOC100193531 (uncharacterized LOC100193531)
- LOC100273972 (Dof zinc finger protein DOF2.2)
- LOC103625855 (dof zinc finger protein 4)
- LOC542130 (yabby 9)

RNA biosynthesis > transcriptional regulation > transcription factor (E2F) (11):
LOC100192057, LOC100279729, LOC100285220, LOC100285276, LOC100381405, LOC103627702, LOC103629955, LOC103648671, Zm00001eb292470, Zm00001eb311880, Zm00001eb389000

RNA biosynthesis > transcriptional regulation > transcription factor (EIL) (9):
- LOC100274454 (ETHYLENE INSENSITIVE 3-like 5 protein)
- LOC103653667 (ETHYLENE INSENSITIVE 3-like 5 protein)
- LOC103647946 (protein ETHYLENE-INSENSITIVE 3-like 2)
- LOC100285594 (uncharacterized LOC100285594)
- LOC103633580 (protein ETHYLENE-INSENSITIVE 3-like 2)
- LOC100285672 (ETHYLENE-INSENSITIVE3-like 1 protein)
- LOC103627330 (ETHYLENE INSENSITIVE 3-like 5 protein)
- LOC100216639 (EIL transcription factor)
- LOC100279789 (uncharacterized LOC100279789)

RNA biosynthesis > transcriptional regulation > transcription factor (GRAS) (83):
GRAS14, GRAS43, GRAS5, GRAS68, LOC100127531, LOC100191728, LOC100194157, LOC100216906, LOC100272800, LOC100273177, LOC100273879, LOC100274201, LOC100274320, LOC100279263, LOC100279420, LOC100279519, LOC100279528, LOC100281386, LOC100281447, LOC100281548, LOC100281784, LOC100283946, LOC100381402, LOC100381701, LOC100382187,
LOC100383117, LOC100383464, LOC100383480, LOC100384069, LOC100501406, LOC100501842, LOC100502252, LOC103625927, LOC103626839, LOC103630207, LOC103630377, LOC103630535, LOC103630560, LOC103633720, LOC103634103, LOC103635363, LOC103636297, LOC103636850, LOC103638811, LOC103640045, LOC103640385, LOC103643942, LOC103644410, LOC103646038, LOC103647790,
LOC103647799, LOC103650192, LOC103652667, LOC103652715, LOC103654627, LOC103655152, LOC107228384, LOC542138, SCR, Zm00001eb019640, Zm00001eb049880, Zm00001eb062760, Zm00001eb067930, Zm00001eb067940, Zm00001eb081760, Zm00001eb082700, Zm00001eb112130, Zm00001eb136140, Zm00001eb136150, Zm00001eb196430, Zm00001eb266920, Zm00001eb266930, Zm00001eb268460, Zm00001eb291030, Zm00001eb301410,
Zm00001eb326550, Zm00001eb327660, Zm00001eb355870, Zm00001eb392980, Zm00001eb398990, Zm00001eb405080, Zm00001eb405090, Zm00001eb422620

RNA biosynthesis > transcriptional regulation > transcription factor (HSF) (29):
LOC103647483, LOC103636652, LOC100280736, LOC101202695, LOC100274485, LOC100277279, LOC109621226, LOC103651471, LOC109940795, LOC100286024, LOC100280828, LOC100283530, LOC100273077, LOC100280765, LOC103630625, LOC100280318, LOC103635873, LOC100283649, LOC100274128, LOC100283853, LOC103635307, LOC100191641, LOC100281501, LOC100193428, LOC103633075,
LOC100283948, LOC100286298, LOC103636099, LOC100277492

RNA biosynthesis > transcriptional regulation > transcription factor (MADS/AGL) (83):
LOC100285996 LOC542326 LOC103635357 LOC100282492 LOC118476907 LOC542506 Zm00001eb286420 Zm00001eb036340 Zm00001eb438150 LOC103635643 Zm00001eb397040 LOC541765 LOC103632129 LOC542020 LOC542035 LOC542257 LOC542256 LOC103628691 Zm00001eb259760 LOC103632725 LOC100278959 LOC100216936 LOC542013 LOC542043 Zm00001eb375760
LOC542244 LOC542038 LOC100272346 Zm00001eb303670 LOC103628959 LOC103646360 LOC103628054 LOC542032 LOC542040 LOC115072893 LOC100383076 LOC115072894 Zm00001eb375800 LOC100272251 LOC542037 AGL36 LOC100037764 Zm00001eb278780 PAPS1_0 LOC542325 LOC542039 LOC542019 Zm00001eb136820 LOC103629660 LOC103645568
LOC100194048 LOC100286012 LOC100382583 LOC541799 LOC542033 LOC100279630 LOC100282117 LOC103631929 Zm00001eb375780 LOC103649797 LOC541985 MADS33 LOC100284657 LOC103655506 LOC542042 LOC542709 LOC541764 LOC103631157 LOC542034 LOC100381450 LOC100415938 LOC100415939 LOC115072892 MADS57 Zm00001eb041650
LOC542041 LOC103646272 Zm00001eb299490 Zm00001eb253580 LOC542045 MADS13 LOC100279931 LOC103652720

RNA biosynthesis > transcriptional regulation > transcription factor (C2H2-ZF) (152):
LOC542198, LOC100382660, LOC100284277, Zm00001eb275290, LOC103637541, LOC100285360, LOC103639484, LOC100283355, LOC103647803, LOC100502466, LOC100383253, LOC100381448, LOC103636741, Zm00001eb428390, LOC100275474, LOC103645710, LOC100285768, Zm00001eb108200, LOC100286013, LOC103643204, LOC103637538, LOC103647477, Zm00001eb424680, LOC542697, Zm00001eb063930,
LOC100277305, LOC111589233, LOC100281147, LOC541693, ZFP10_2, Zm00001eb108210, Zm00001eb312310, LOC100383358, LOC103628259, LOC100217135, LOC100191873, LOC103639302, LOC103636520, LOC103641945, LOC118473385, Zm00001eb080470, Zm00001eb313650, LOC100282635, Zm00001eb156960, LOC109942996, LOC103639485, LOC103638983, LOC103625861, LOC100383692, LOC103646101,
LOC103638019, LOC103643131, LOC100272543, LOC109944872, LOC100286206, LOC100281848, Zm00001eb393210, LOC103641406, LOC100285491, Zm00001eb429620, LOC100191534, Zm00001eb020630, ZFP10_4, LOC100283667, LOC100275104, LOC103640609, LOC100275992, LOC100284942, LOC100194357, LOC100285612, LOC100285829, Zm00001eb020650, LOC100192567, LOC103654491, LOC100283296,
LOC109939587, LOC103651033, LOC103634799, LOC100279631, LOC103635602, LOC103638807, LOC100384377, LOC100274838, LOC103633352, LOC103631171, LOC100285472, LOC103635024, LOC103634926, LOC100383235, LOC100285800, LOC100278452, LOC103639074, LOC103647448, LOC103627512, LOC100281914, LOC103639380, LOC100280447, LOC100383144, LOC542197, Zm00001eb234180,
LOC100381642, LOC107648850, LOC100284435, LOC100276563, LOC100275449, LOC103637635, LOC100279632, LOC103639076, Zm00001eb225340, LOC100284525, LOC100501225, LOC100502517, LOC100284341, LOC100285388, LOC103646103, LOC100284530, LOC103636710, LOC103631557, LOC103637909, Zm00001eb256600, Zm00001eb177600, LOC103630405, LOC103629882, LOC103628667, LOC103628164,
Zm00001eb190870, LOC103649832, LOC103632795, Zm00001eb051750, LOC103625765, LOC103646404, LOC100280366, LOC100274943, LOC103647648, LOC542199, LOC103649624, LOC100285677, Zm00001eb391550, LOC100384828, LOC100304401, LOC100277627, LOC100275411, LOC103632830, LOC100282331, LOC118472999, LOC100383297, LOC100382689, Zm00001eb038910, LOC103633308, LOC100274444,
LOC103634472, LOC118473386

RNA biosynthesis > transcriptional regulation > transcription factor (C3H-ZF) (49):
LOC100191777, LOC100191923, LOC100191993, LOC100191995, LOC100192020, LOC100192091, LOC100192554, LOC100192560, LOC100192736, LOC100193200, LOC100193411, LOC100194377, LOC100216717, LOC100216738, LOC100272340, LOC100272717, LOC100273103, LOC100273243, LOC100273733, LOC100281498, LOC100281752, LOC100281765, LOC100282019, LOC100282944, LOC100283646,
LOC100284111, LOC100284355, LOC100284425, LOC100284552, LOC100285846, LOC100381877, LOC100382893, LOC100383201, LOC100383572, LOC100384253, LOC100502220, LOC103641333, LOC103641439, LOC103645307, LOC103646885, LOC103651515, LOC103653706, Os03g0301500, Zm00001eb006730, Zm00001eb123480, Zm00001eb195700, Zm00001eb199350, Zm00001eb273350, Zm00001eb408370

RNA biosynthesis > transcriptional regulation > transcription factor (NAC) (137):
- LOC100170665 (uncharacterized LOC100170665)
- LOC100191556 (uncharacterized LOC100191556)
- LOC100191716 (uncharacterized LOC100191716)
- LOC100192643 (uncharacterized LOC100192643)
- LOC100192914 (NAC domain-containing protein 35)
- LOC100216773 (uncharacterized LOC100216773)
- LOC100217205 (uncharacterized LOC100217205)
- LOC100272652 (uncharacterized LOC100272652)
- LOC100273092 (uncharacterized LOC100273092)
- LOC100273182 (uncharacterized LOC100273182)
- LOC100273444 (uncharacterized LOC100273444)
- LOC100273446 (uncharacterized LOC100273446)
- LOC100273749 (uncharacterized LOC100273749)
- LOC100275733 (NAC87 NAC type transcription factor)
- LOC100276519 (transcription factor JUNGBRUNNEN 1)
- LOC100279608 (uncharacterized LOC100279608)
- LOC100279888 (uncharacterized LOC100279888)
- LOC100279912 (uncharacterized LOC100279912)
- LOC100280103 (uncharacterized LOC100280103)
- LOC100280247 (uncharacterized LOC100280247)
- LOC100280927 (uncharacterized LOC100280927)
- LOC100281072 (uncharacterized LOC100281072)
- LOC100281227 (uncharacterized LOC100281227)
- LOC100281294 (no apical meristem protein)
- LOC100281341 (uncharacterized LOC100281341)
- LOC100281519 (uncharacterized LOC100281519)
- LOC100281942 (uncharacterized LOC100281942)
- LOC100282443 (uncharacterized LOC100282443)
- LOC100282826 (uncharacterized LOC100282826)
- LOC100282983 (uncharacterized LOC100282983)
- LOC100283926 (uncharacterized LOC100283926)
- LOC100284412 (NAC domain protein NAC5)
- LOC100284512 (NAC domain-containing protein 78)
- LOC100284907 (uncharacterized LOC100284907)
- LOC100285116 (uncharacterized LOC100285116)
- LOC100285247 (uncharacterized LOC100285247)
- LOC100285286 (uncharacterized 100285286)
- LOC100285940 (ANAC075)
- LOC100286171 (NAC domain-containing protein 78)
- LOC100304300 (uncharacterized LOC100304300)
- LOC100381893 (uncharacterized LOC100381893)
- LOC100382216 (uncharacterized LOC100382216)
- LOC100382573 (NAC family member)
- LOC100382839 (uncharacterized LOC100382839)
- LOC100383060 (uncharacterized LOC100383060)
- LOC100383487 (uncharacterized LOC100383487)
- LOC100383571 (uncharacterized LOC100383571)
- LOC100383937 (NAC protein)
- LOC100383946 (uncharacterized LOC100383946)
- LOC100501680 (uncharacterized LOC100501680)
- LOC100502408 (uncharacterized LOC100502408)
- LOC100857067 (NAC transcription factor)
- LOC101027155 (NAC domain-containing protein 48)
- LOC103625838 (transcription factor JUNGBRUNNEN 1)
- LOC103626469 (NAC domain-containing protein 22)
- LOC103626984 (NAC domain-containing protein 76)
- LOC103627335 (NAC domain-containing protein 92)
- LOC103627477 (NAC domain-containing protein 7)
- LOC103627878 (NAC domain-containing protein 92)
- LOC103628970 (NAC domain-containing protein 35)
- LOC103628975 (NAC domain-containing protein 43)
- LOC103629107 (uncharacterized LOC103629107)
- LOC103629433 (NAC domain-containing protein 43)
- LOC103629850 (NAC domain-containing protein 76-like)
- LOC103630378 (putative NAC domain transcription factor superfamily protein)
- LOC103630963 (uncharacterized LOC103630963)
- LOC103632734 (NAC transcription factor 32)
- LOC103632950 (NAC domain-containing protein 92)
- LOC103633135 (NAC domain-containing protein 45)
- LOC103633138 (NAC domain-containing protein 86)
- LOC103633674 (uncharacterized LOC103633674)
- LOC103634602 (NAC domain-containing protein 92)
- LOC103634603 (NAC transcription factor NAM-2)
- LOC103634720 (NAC transcription factor NAM-B2)
- LOC103634916 (NAC domain-containing protein 75)
- LOC103635608 (NAC domain-containing protein 90)
- LOC103635637 (NAC domain-containing protein 82)
- LOC103635646 (NAC domain-containing protein 35)
- LOC103636160 (NAC domain-containing protein 73-like)
- LOC103637404 (uncharacterized LOC103637404)
- LOC103637691 (NAC domain-containing protein 86)
- LOC103638434 (NAC domain-containing protein 75)
- LOC103639595 (NAC domain-containing protein 37)
- LOC103640404 (uncharacterized LOC103640404)
- LOC103640687 (protein FEZ)
- LOC103640879 (NAC domain-containing protein 83)
- LOC103641134 (NAC domain-containing protein 21/22-like)
- LOC103641765 (SUPPRESSOR OF GAMMA RESPONSE 1)
- LOC103643272 (transcription factor JUNGBRUNNEN 1)
- LOC103643728 (protein CUP-SHAPED COTYLEDON 1)
- LOC103645195 (1-phosphatidylinositol-3-phosphate 5-kinase FAB1B-like)
- LOC103645223 (NAC domain-containing protein 53)
- LOC103646413 (uncharacterized LOC103646413)
- LOC103647555 (protein CUP-SHAPED COTYLEDON 1)
- LOC103647756 (uncharacterized LOC103647756)
- LOC103649504 (transcription factor JUNGBRUNNEN 1)
- LOC103649967 (NAC domain-containing protein 74)
- LOC103650490 (NAC domain-containing protein 21/22)
- LOC103650824 (NAC domain-containing protein 10)
- LOC103650975 (NAC domain-containing protein 90)
- LOC103652236 (NAC domain-containing protein 21/22)
- LOC103653304 (NAC domain-containing protein 30)
- LOC103653477 (transcription factor JUNGBRUNNEN 1)
- LOC103653847 (NAC domain-containing protein 7)
- LOC103654139 (NAC domain-containing protein 79)
- LOC107275227 (NAC domain-containing protein 18)
- LOC107403159 (NAC transcription factor)
- LOC109939433 (protein CUP-SHAPED COTYLEDON 1)
- LOC542131 (NAM-related protein 1)
- LOC606433 (NAC domain-containing protein 100)
- LOC606435 (NAC domain-containing protein 76)
- LOC606438 (Protein CUP-SHAPED COTYLEDON 3)
- NAC100_7
- Zm00001eb067360
- Zm00001eb076630
- Zm00001eb077830
- Zm00001eb079630
- Zm00001eb107340
- Zm00001eb124970
- Zm00001eb130560
- Zm00001eb142410
- Zm00001eb182960
- Zm00001eb197170
- Zm00001eb254560
- Zm00001eb280480
- Zm00001eb280490
- Zm00001eb286160
- Zm00001eb288900
- Zm00001eb337360
- Zm00001eb341230
- Zm00001eb345820
- Zm00001eb395320
- Zm00001eb399810
- Zm00001eb402580
- Zm00001eb417690
- Zm00001eb428860
- Zm00001eb440730

RNA biosynthesis > transcriptional regulation > transcription factor (SBP) (32):
- LOC541995 (SBP-domain protein 3)
- LOC542528 (liguleless 1)
- sbp4 (SBP-domain protein4)
- LOC100191441 (squamosa promoter-binding-like protein 6)
- sbp19 (SBP-transcription factor 19)
- sbp27 (SBP-transcription factor 27)
- ub2 (unbranched2)
- LOC103650076 (squamosa promoter-binding-like protein 1)
- sbp20 (SBP-transcription factor 20)
- Zm00001eb241070
- LOC100217221 (squamosa promoter-binding protein-like (SBP domain) transcription factor family protein)
- sbp25 (SBP-transcription factor 25)
- sbp3 (SBP-transcription factor 3)
- sbp23 (SBP-transcription factor 23)
- not1 (neighbor of tga1)
- sbp5 (SBP-transcription factor 5)
- sbp7 (SBP-transcription factor 7)
- LOC103635674 (SBP-transcription factor 11)
- LOC103650833 (squamosa promoter-binding-like protein 2)
